Organism: Tritonibacter horizontis. Proteins placed by automatic annotation (unreviewed entries).

Member: aldose 1-epimerase (EC 5.1.3.3). Genes: mro_2 (TRIHO_17950, A0A132BY28)
  alpha-D-glucose = beta-D-glucose [RHEA:10264]

Pathway: hexose metabolism (carbohydrate metabolism) in Tritonibacter horizontis.
